syringetin biosynthesis

Organism: Brassica rapa FPsc
Source: Brapa_FPscCyc table of 20180702 (computationally predicted pathway/genome database)

Reaction steps:
1. (+)-dihydrokaempferol + NADPH + dioxygen => (+)-taxifolin + NADP+ + H2O (EC 1.14.13.21; RXN-525)
   enzyme: (+)-dihydrokaempferol 3'-hydroxylase, encoded by Brara.E00113, Brara.J02462, Brara.K01456
2. (+)-taxifolin + dioxygen + NADPH + H+ => (+)-dihydromyricetin + NADP+ + H2O (EC 1.14.13; RXN-13718)
   no enzyme is linked to this step in the database
3. (+)-dihydromyricetin + 2-oxoglutarate + dioxygen => myricetin + succinate + CO2 + H2O (EC 1.14.20.6; RXN-8450)
   enzyme: flavonol synthase, encoded by Brara.J02408, Brara.I04237, Brara.I03840, Brara.I00751, Brara.F03037, Brara.F02246, Brara.F02244, Brara.F01692, Brara.E02295, Brara.D00369, Brara.D00012, Brara.B03858, Brara.B03857
4. S-adenosyl-L-methionine + myricetin => H+ + laricitrin + S-adenosyl-L-homocysteine (EC 2.1.1.267; RXN-8451)
   enzyme: myricetin 3'-O-methyltransferase, encoded by Brara.A01745, Brara.B01423, Brara.C01364, Brara.J00896, Brara.J00898, Brara.K00070
5. S-adenosyl-L-methionine + laricitrin => syringetin + S-adenosyl-L-homocysteine + H+ (EC 2.1.1.267; RXN-8452)
   no enzyme is linked to this step in the database

Genes (22): Brara.E00113, Brara.J02462, Brara.K01456, Brara.J02408, Brara.I04237, Brara.I03840, Brara.I00751, Brara.F03037, Brara.F02246, Brara.F02244, Brara.F01692, Brara.E02295, Brara.D00369, Brara.D00012, Brara.B03858, Brara.B03857, Brara.A01745, Brara.B01423, Brara.C01364, Brara.J00896, Brara.J00898, Brara.K00070

Identifier: PWY-5391
Pathway class: Flavonol Biosynthesis
Linked pathways: (+)-dihydrokaempferol -> flavonol biosynthesis
Evidence in the reference record: computational

Summary (from the reference record of this pathway):
General background: The 3',5'-methylated flavonol syringetin and its precursor myricetin has been found throughout the plant kingdom (e.g. [PMID 1367884] [PMID 10856635] [PMID 14690384] [PMID 15806302] but as for many other flavonoids the glycosylated derivatives occur more frequently than their aglycons. The occurrence of laricitrin, the 3'-monomethylated derivative of myricetin and direct precursor for syringetin has been verified during metabolic profiling in plants [PMID 17002441]. That demonstrates the existence of that compound (and its glucosides) on its own, indicating that laricitrin is not merely a transient intermediate of the pathway as assumed earlier. The pharmaceutical importance for human health has been demonstrated for many flavonols (for example pinobanksin biosynthesis, kaempferol glycoside biosynthesis (Arabidopsis), rutin biosynthesis). Similar reports exist with regard to myricetin and its methylated derivatives. The therapeutic potential of these compounds are considerable, as antioxidants as well as their use as anti-inflammatory, antiartherosclerotic and antithrombotic agents that have been revealed in related animal research (reviewed by [PMID 9251891]). Moreover, myricetin was found to reduce the danger of skin cancer, indicating its usefulness as an anticarcinogen [PMID 3128399]. About the pathway: The enzymatic step(s) representing the entry towards the biosynthetic route of syringetin are catalyzed by enzymes that form the intermediate dihydromyricetin. That is the first flavonol bearing three hydroxyl groups on the flavonoid B-ring. Dihydromyricetin is the branch point flavonol that is central to both the formation of syringetin and the biosynthesis of corresponding anthocyanins such as delphinidin (see anthocyanin biosynthesis (delphinidin 3-O-glucoside)) and derivatives thereof (e.g. petunidin, hirsutin, ternatin). The enzymes catalyzing the formation of dihydromyrecetin are cytochrome P450 dependent monooxygenases that either introduce two hydroxyl groups to dihydrokaempferol (flavonoid 3',5'-hydroxylases)(e.g. [PMID 10476065]) or form that compound using the successive interconnection of flavonoid 3'-hydroxylase (e.g. [PMID 10504566]) and flavonoid 3',5'-hydroxylase (e.g. [PMID 10567704]) via dihydroquercetin. The 2-oxoglutarate dependent flavonol synthase catalyzing the formation of flavonols from dihydroflavonols (EC 1.14.11.23) have been found in several plants [PMID 16556978] [PMID 12620339] [PMID 12782296] however the specific conversion of dihyromyricetin to myricetin remains to be corroborated. The final step in the pathway, the 3'- and 5'-O-methylation forming laricitrin and syringetin, respectively is carried out by a unique O-methyltransferase (CrOMT2) that catalyzes two consecutive methylation steps on the same substrate. It was demonstrated that dihydromyricetin was also a suitable substrate for this enzyme. The methylation pattern corresponds to the glycosides and anthocyanins found in Catharanthus roseus which supports the involvement of CrOMT2 in their biosynthesis [PMID 12482447].
